Organism: Populus trichocarpa
Source: PlantGSEA

Genes (1):
Potri.015G037000

Gene list: KEGG_MOUSE_MHC_CLASS_II_H2-IA-BETA_GENE_(HAPLOTYPE_B),_EXON_3,_TRANSMEMBRANE_REGION
Mouse MHC class II H2-IA-beta gene (haplotype b), exon 3, transmembrane region.
